Organism: Paraburkholderia silviterrae. Proteins placed by automatic annotation (unreviewed entries).

Member: phosphatidylglycerol--prolipoprotein diacylglyceryl transferase (EC 2.5.1.145). Genes: lgt (EYW47_25025, A0A4R5M5Q5)
  L-cysteinyl-[prolipoprotein] + a 1,2-diacyl-sn-glycero-3-phospho-(1'-sn-glycerol) = an S-1,2-diacyl-sn-glyceryl-L-cysteinyl-[prolipoprotein] + sn-glycerol 1-phosphate + H(+) [RHEA:56712]

Pathway: lipoprotein biosynthesis (diacylglyceryl transfer) (protein modification) in Paraburkholderia silviterrae.
